One subsystem of EMBL GEMs Psychroserpens mesophilus JCM 13413, a genome-scale metabolic model of Psychroserpens mesophilus JCM 13413: 6 reactions and 6 genes.
The model file names no subsystems; reactions are grouped by the subsystem or pathway that their identifiers have in BiGG, VMH, KEGG or MetaCyc, so a group may be only a fragment of its pathway.

- ATP + Deamino-NAD+ + L-Glutamine + H2O -> AMP + L-Glutamate + H+ + NAD+ + Diphosphate in the cytosol. Nicotinate-mononucleotide adenylyltransferase (EC 6.3.5.1), encoded by WP_040248224.1 or WP_040251302.1.
- H2O + NMN -> Phosphate + N Ribosylnicotinamide C11H15N2O5 in the cytosol. Nicotinamide ribonucleotide phosphohydrolase (EC 3.1.3.5), encoded by WP_040250770.1 or WP_040253704.1.
- Phosphate + N Ribosylnicotinamide C11H15N2O5 <-> H+ + Nicotinamide + Alpha-D-Ribose 1-phosphate in the cytosol. Purine nucleoside phosphorylase (EC 2.4.2.1), encoded by WP_040247431.1 or WP_040253780.1.
- H+ + Nicotinate + Alpha-D-Ribose 1-phosphate -> Phosphate + Nicotinate D-ribonucleoside in the cytosol. Nucleotide phosphatase (EC 2.4.2.1), encoded by WP_040247431.1.
- ATP + Nicotinate D-ribonucleoside -> ADP + H+ + Nicotinate D-ribonucleotide in the cytosol. Nicotinate D-ribonucleotide synthase (ATP) (EC 2.7.1.173), encoded by WP_040250770.1 or WP_040253704.1.
- H2O + Nicotinate D-ribonucleotide -> Phosphate + Nicotinate D-ribonucleoside in the cytosol. 5'-nucleotidase (EC 3.1.3.5), encoded by WP_040253704.1.

Subsystem: NAD Metabolism